One subsystem of AGORA2 Paraprevotella clara YIT 11840, a genome-scale metabolic model of Paraprevotella clara YIT 11840, version 2.01: 7 reactions and 14 genes.
Reactions are grouped by the subsystem they have in other AGORA2 strains.

- D-Glutamate <=> L-glutamate in the cytoplasm. glutamate racemase (EC 5.1.1.3), encoded by 762968.3.872.peg.
- ATP + L-glutamate + Ammonium => ADP + L-glutamine + proton + hydrogenphosphate in the cytoplasm. Glutamine Synthetase (EC 6.3.1.2), encoded by 762968.3.1648_19.peg or 762968.3.2813_19.peg.
- 2 L-glutamate + Nicotinamide adenine dinucleotide phosphate <=> 2-Oxoglutarate + L-glutamine + proton + Nicotinamide adenine dinucleotide phosphate - reduced in the cytoplasm. L-Glutamate:NADP+ oxidoreductase (transaminating) (EC 1.4.1.13), encoded by (g.27713.CDS.2589 or g.27713.CDS.1873) and g.27713.CDS.1981.
- L-glutamate + Water + Nicotinamide adenine dinucleotide phosphate <=> 2-Oxoglutarate + proton + Nicotinamide adenine dinucleotide phosphate - reduced + Ammonium in the cytoplasm. glutamate dehydrogenase (NADP) (EC 1.4.1.4), encoded by 762968.3.151_6_8.peg or 762968.3.155_8.peg.
- 2-Oxoglutarate + L-glutamine + proton + Nicotinamide adenine dinucleotide - reduced => 2 L-glutamate + Nicotinamide adenine dinucleotide in the cytoplasm. glutamate synthase (NADH2) (EC 1.4.1.13), encoded by 762968.3.1599_1.peg or 762968.3.1600_2.peg or 762968.3.2205_2.peg.
- L-glutamate + Water + Nicotinamide adenine dinucleotide => 2-Oxoglutarate + proton + Nicotinamide adenine dinucleotide - reduced + Ammonium in the cytoplasm. glutamate dehydrogenase (NAD) (EC 1.4.1.4), encoded by 762968.3.151_6_8.peg.
- 2-Oxoglutarate + L-glutamine + proton + Nicotinamide adenine dinucleotide phosphate - reduced => 2 L-glutamate + Nicotinamide adenine dinucleotide phosphate in the cytoplasm. glutamate synthase (NADPH) (EC 1.4.1.13), encoded by 762968.3.peg.1599 or 762968.3.peg.1600 or 762968.3.peg.2205.

Genes: 762968.3.1648_19.peg, 762968.3.2813_19.peg, 762968.3.151_6_8.peg, 762968.3.155_8.peg, g.27713.CDS.2589, g.27713.CDS.1873, g.27713.CDS.1981, 762968.3.872.peg, 762968.3.1599_1.peg, 762968.3.1600_2.peg, 762968.3.2205_2.peg, 762968.3.peg.1599, 762968.3.peg.1600, 762968.3.peg.2205

Subsystem: Glutamate metabolism